MapMan bin: Coenzyme metabolism > iron-sulfur cluster assembly machinery > plastidial SUF system > assembly phase > glutaredoxin maturation factor (GRXS16)
Species: Spirodela polyrhiza
Database: MapMan bin assignment (MapMan store resource 545)
Identifier: 7.11.1.1.4
Parent bin: Coenzyme metabolism > iron-sulfur cluster assembly machinery > plastidial SUF system > assembly phase

Genes assigned to this bin (1):
- spipo23g0036500
